Protein ubiquitination in Gracilariopsis chorda

Class: Protein modification. Proteins placed by automatic annotation (unreviewed entries).

Other members. Genes: BWQ96_07991 (A0A2V3IJM0), BWQ96_06349 (A0A2V3IP97), BWQ96_04755 (A0A2V3IUT3), BWQ96_03830 (A0A2V3IWB5), BWQ96_03799 (A0A2V3IWD6), BWQ96_03405 (A0A2V3IXJ5), BWQ96_03458 (A0A2V3IYK8), BWQ96_03346 (A0A2V3IYQ5), BWQ96_02466 (A0A2V3J060), BWQ96_01878 (A0A2V3J1Y6), BWQ96_00944 (A0A2V3J8B1)
